One carbon pool by folate in Borrelia recurrentis (strain A1)
Subsystem of Path2Models BMID000000140301, a genome-scale metabolic model of Borrelia recurrentis (strain A1). It holds 16 reactions and 9 genes.
The model assigns no subsystems; reactions are grouped by the KEGG pathway of their KEGG reaction, so a group may be only a fragment of its pathway. Arrows are two-way because the pipeline did not curate directions.

1. 5,10-methylenetetrahydrofolate,NADPH:dUMP C-methyltransferase (MNXR16754_i), EC 2.1.1.148
   H(+) + (6R)-5,10-methylenetetrahydrofolate + dUMP + NADPH <-> dTMP + NADP(+) + (6S)-5,6,7,8-tetrahydrofolate  (intracellular)
   Genes: BRE_1048 or BRE_3005 or MetaCyc_GJIA_1026_MONOMER or MetaCyc_GJIA_904_MONOMER

2. 5,10-Methylenetetrahydrofolate:dUMP C-methyltransferase (MNXR5095_i), EC 2.1.1.45
   (6R)-5,10-methylenetetrahydrofolate + dUMP <-> dTMP + dihydrofolate(2-)  (intracellular)

3. 5,6,7,8-tetrahydrofolate:NADP+ oxidoreductase (MNXR1561_i), EC 1.5.1.3
   H(+) + dihydrofolate(2-) + NADPH <-> NADP(+) + (6S)-5,6,7,8-tetrahydrofolate  (intracellular)

4. 5,10-methylenetetrahydrofolate:NADP+ oxidoreductase (MNXR3642_i), EC 1.5.1.5
   (6R)-5,10-methylenetetrahydrofolate + NADP(+) <-> (6R)-5,10-methenyltetrahydrofolate + NADPH  (intracellular)
   Genes: BRE_30 or MetaCyc_GJIA_30_MONOMER

5. 5,10-Methenyltetrahydrofolate 5-hydrolase (decyclizing) (MNXR3641_i), EC 3.5.4.9, 6.3.4.3
   H2O + (6R)-5,10-methenyltetrahydrofolate <-> H(+) + 10-formyltetrahydrofolate(2-)  (intracellular)
   Genes: BRE_30 or MetaCyc_GJIA_30_MONOMER

6. 10-Formyltetrahydrofolate:L-methionyl-tRNA N-formyltransferase (MNXR55425_i), EC 2.1.2.9
   (6S)-5,6,7,8-tetrahydrofolate + N-formylmethionyl-tRNA(fMet) <-> 10-formyltetrahydrofolate(2-) + Met-tRNA(Met)  (intracellular)
   Genes: BRE_67

7. 10-Formyltetrahydrofolate amidohydrolase (MNXR2317_i), EC 3.5.1.10
   H2O + 10-formyltetrahydrofolate(2-) <-> H(+) + formate + (6S)-5,6,7,8-tetrahydrofolate  (intracellular)

8. Formate:tetrahydrofolate ligase (ADP-forming) (MNXR2319_i), EC 3.5.4.9, 6.3.4.3
   ATP + formate + (6S)-5,6,7,8-tetrahydrofolate <-> 10-formyltetrahydrofolate(2-) + ADP + phosphate  (intracellular)

9. 5,10-Methylenetetrahydrofolate:glycine hydroxymethyltransferase (MNXR2619_i), EC 2.1.2.1
   (6R)-5,10-methylenetetrahydrofolate + H2O + glycine <-> L-serine + (6S)-5,6,7,8-tetrahydrofolate  (intracellular)
   Genes: BRE_605 or MetaCyc_GJIA_605_MONOMER

10. 5,10-Methylenetetrahydrofolate:D-alanine 2-hydroxymethyltransferase (MNXR14750_i), EC 2.1.2.7
   D-alanine zwitterion + (6R)-5,10-methylenetetrahydrofolate + H2O <-> 2-methylserine zwitterion + (6S)-5,6,7,8-tetrahydrofolate  (intracellular)
   Genes: BRE_605

11. S-aminomethyldihydrolipoylprotein:(6S)-tetrahydrofolate aminomethyltransferase (ammonia-forming) (MNXR55550_i), EC 2.1.2.10
   NH4(+) + dihydrolipoylprotein + (6R)-5,10-methylenetetrahydrofolate <-> (6S)-5,6,7,8-tetrahydrofolate + S(8)-aminomethyldihydrolipoylprotein  (intracellular)
   Genes: BRE_605

12. Trimethylsulfonium:tetrahydrofolate N-methyltransferase (MNXR15078_i), EC 2.1.1.19
   H(+) + 5-methyltetrahydrofolate(2-) + dimethyl sulfide <-> trimethylsulfonium + (6S)-5,6,7,8-tetrahydrofolate  (intracellular)

13. 5-Methyltetrahydrofolate:L-homocysteine S-methyltransferase (MNXR3495_i), EC 2.1.1.13, 2.1.1.14
   L-methionine zwitterion + (6S)-5,6,7,8-tetrahydrofolate <-> homocysteine zwitterion + 5-methyltetrahydrofolate(2-)  (intracellular)

14. 5-methyltetrahydrofolate:NAD+ oxidoreductase (MNXR3644_i), EC 1.5.1.20
   H(+) + NADH(2-) + (6R)-5,10-methylenetetrahydrofolate <-> 5-methyltetrahydrofolate(2-) + NAD(+)  (intracellular)

15. 5-methyltetrahydrofolate:ferredoxin oxidoreductase (MNXR8683_i), EC 1.5.7.1
   2 H(+) + 2 reduced ferredoxin + (6R)-5,10-methylenetetrahydrofolate <-> 2 oxidized ferredoxin + 5-methyltetrahydrofolate(2-)  (intracellular)

16. 5,10-methylenetetrahydrofolate:NAD+ oxidoreductase (MNXR3643_i), EC 1.5.1.15, 1.5.1.5
   (6R)-5,10-methylenetetrahydrofolate + NAD(+) <-> NADH(2-) + (6R)-5,10-methenyltetrahydrofolate  (intracellular)
   Genes: BRE_30 or MetaCyc_GJIA_30_MONOMER